AMP biosynthesis via de novo pathway in Pseudomonas trivialis

Class: Purine metabolism. Proteins placed by automatic annotation (unreviewed entries).

Sub-pathway: AMP from IMP
Step 1 of 2: adenylosuccinate synthase (EC 6.3.4.4). Genes: purA (AA957_11450, A0A0H5AAQ6)
  IMP + L-aspartate + GTP = N(6)-(1,2-dicarboxyethyl)-AMP + GDP + phosphate + 2 H(+) [RHEA:15753]
Step 2 of 2: adenylosuccinate lyase (EC 4.3.2.2). Genes: AA957_25775 (A0A0H5AE82)
  N(6)-(1,2-dicarboxyethyl)-AMP = fumarate + AMP [RHEA:16853]
  (2S)-2-[5-amino-1-(5-phospho-beta-D-ribosyl)imidazole-4-carboxamido]succinate = 5-amino-1-(5-phospho-beta-D-ribosyl)imidazole-4-carboxamide + fumarate [RHEA:23920]
